Fatty Acid Degradation in Desulfosporosinus meridiei DSM 13257
Subsystem of EMBL GEMs Desulfosporosinus meridiei DSM 13257, a genome-scale metabolic model of Desulfosporosinus meridiei DSM 13257. It holds 3 reactions and 5 genes.
The model file names no subsystems; reactions are grouped by the subsystem or pathway that their identifiers have in BiGG, VMH, KEGG or MetaCyc, so a group may be only a fragment of its pathway.

1. Acyl-CoA dehydrogenase (butanoyl-CoA), EC 1.3.99.2
   Crotonoyl-CoA + H+ + NADH → Butanoyl-CoA + NAD+  (cytosol)
   Genes: WP_014902607.1 or WP_014904014.1 or WP_042334584.1

2. Acyl-CoA dehydrogenase (hexanoyl-CoA), EC 1.3.1.44
   H+ + Trans-Hex-2-enoyl-CoA + NADH → Hexanoyl-CoA (n-C6:0CoA) + NAD+  (cytosol)
   Genes: WP_014904014.1 or WP_042334584.1

3. Fatty acid  CoA ligase  tetradecanoate
   ATP + CoA + Tetradecanoate (n-C14:0) → AMP + Diphosphate + Tetradecanoyl-CoA (n-C14:0CoA)  (cytosol)
   Genes: WP_014901151.1 or WP_014905117.1

Genes: WP_014902607.1, WP_014904014.1, WP_042334584.1, WP_014901151.1, WP_014905117.1